EMBL GEMs Alkalispirochaeta americana ASpG1: genome-scale metabolic model of Alkalispirochaeta americana ASpG1
Built automatically with CarveMe from the RefSeq genome (Machado et al. 2018, PMID 30192979).

The model has 1356 reactions, 1014 metabolites and 607 genes. Metabolites by compartment: cytosol 696, periplasm 188, extracellular space 130.
The model file names no subsystems; reactions are grouped by the subsystem or pathway that their identifiers have in BiGG, VMH, KEGG or MetaCyc, so a group may be only a fragment of its pathway.

Subsystems (reactions, genes):
- Exchange and demand reactions: 128, 0
- Transport, Inner Membrane: 121, 60
- Nucleotide Salvage Pathway: 104, 58
- Glycerophospholipid metabolism: 104, 14
- Cell Envelope Biosynthesis: 103, 29
- Transport, Outer Membrane Porin: 76, 3
- Alternate Carbon Metabolism: 76, 69
- Cofactor and Prosthetic Group Biosynthesis: 66, 46
- Transport: 61, 84
- Membrane Lipid Metabolism: 35, 10
- Transport, extracellular: 30, 22
- Arginine and proline metabolism: 27, 19
- Tyrosine, Tryptophan, and Phenylalanine Metabolism: 20, 19
- Glycolysis / Gluconeogenesis: 20, 23
- Purine and Pyrimidine Biosynthesis: 19, 16
- Valine, leucine, and isoleucine metabolism: 17, 12
- Murein Recycling: 16, 9
- Methionine Metabolism: 15, 13
- Reactions with no subsystem: 15, 12
- Inorganic Ion Transport and Metabolism: 14, 17
- Amino Acid Metabolism: 12, 9
- Murein Biosynthesis: 12, 8
- Pentose phosphate pathway: 12, 16
- Pyruvate metabolism: 11, 17
- Citric Acid Cycle: 11, 9
- Glycine and Serine Metabolism: 10, 9
- Folate Metabolism: 10, 7
- Transport, Outer Membrane: 9, 3
- Threonine and Lysine Metabolism: 9, 10
- Cysteine Metabolism: 8, 12
- Alanine and Aspartate Metabolism: 8, 11
- Histidine metabolism: 8, 9
- 4 hydroxyphenylacetate catabolism: 7, 2
- Energy Metabolism: 7, 8
- Amino acids and related molecules: 7, 5
- Carbohydrates and related molecules: 6, 4
- NAD Metabolism: 6, 5
- Nucleotides and nucleic acids: 5, 2
- Lipids: 5, 3
- Methylglyoxal Metabolism: 5, 4
- Aromatic Compound degradation: 5, 0
- PHAs Metabolism: 4, 1
- Lysine biosynthesis: 4, 2
- Nucleotides: 4, 3
- Nitrogen metabolism: 4, 1
- Pyrimidine metabolism: 4, 4
- Galactose metabolism: 4, 1
- Oxidative Phosphorylation: 4, 5
- Glycine, serine, alanine, and threonine metabolism: 4, 3
- Anaplerotic Reactions: 4, 4
- Fatty Acid Degradation: 3, 3
- Riboflavin metabolism: 3, 3
- Membrane bioenergetics: 3, 2
- Sterol Biosynthesis: 3, 2
- Fatty acid activation: 3, 2
- Fatty Acid Metabolism: 3, 0
- Glutamate metabolism: 3, 2
- Central Metabolism: 3, 4
- Fatty acid synthesis: 3, 2
- Mannan Metabolism: 3, 1
- Vitamins and Cofactor Biosynthesis: 2, 1
- Glycerolipid metabolism: 2, 3
- Glyoxylate and dicarboxylate metabolism: 2, 1
- Starch and sucrose metabolism: 2, 3
- Biomass and maintenance functions: 2, 3
- Gluconeogenesis: 2, 2
- Aminosugars metabolism: 1, 0
- Propanoate metabolism: 1, 0
- Pyruvate Met: 1, 1
- Nucleotide Metabolism: 1, 1
- IMP Biosynthesis: 1, 2
- Glycine, serine and threonine metabolism: 1, 1
- Coenzymes and prosthetic groups: 1, 0
- Other Amino Acid Metabolism: 1, 2
- Secondary transporters: 1, 0
- Folate biosynthesis: 1, 1
- Pyrimidine catabolism: 1, 1
- Fructose and mannose metabolism: 1, 1
- Phosphate and sulfur: 1, 0
- Calvin cycle/Pentose phosphate pathway: 1, 0
- Nitrite metabolism: 1, 1
- Butanoate metabolism: 1, 0
- Tyrosine metabolism: 1, 1
- Fatty acid elongation: 1, 2
- Channel-type facilitator: 1, 5
- Inositol phosphate metabolism: 1, 0
- Purine metabolism: 1, 1
- Nitrate Reduction Pathway: 1, 0
- Sulfur metabolism: 1, 0
- TCA cycle: 1, 2
- Pyridoxine Metabolism: 1, 0
- Pentose and glucuronate interconversions: 1, 2
- PEP-dependent transporter: 1, 0
- Cofactor Metabolism: 1, 1
- Alanine, aspartate and glutamate metabolism: 1, 0
- Oxidoreduction of electron transfer metabolites: 1, 0
- SUCC transport: 1, 1
- Sulfur Cysteine and methionine metabolism: 1, 0
- Lipopolysaccharide biosynthesis: 1, 1
- Cofactor and Prosthetic Group Metabolism: 1, 3
- Nucleotide interconversion: 1, 0
- Tryptophan metabolism: 1, 2
- Aminosugar metabolism: 1, 1
- UREA CYCLE: 1, 0

Biomass reaction Biomass reaction: 0.000215957 10-Formyltetrahydrofolate + 0.497466 L-Alanine + 0.000215957 S-Adenosyl-L-methionine + 0.286451 L-Arginine + 0.233442 L-Asparagine + 0.233442 L-Aspartate + 52.4155 ATP + 0.00504062 Calcium + 0.00504062 Chloride + 0.000557809 Coenzyme A + 9.68419e-05 Co2+ + 0.129292 CTP + 0.000686609 Cu2+ + 0.0886878 L-Cysteine + 0.0253397 DATP + 0.0261638 DCTP + 0.0261638 DGTP + 0.0253397 DTTP + 0.000215957 Flavin adenine dinucleotide oxidized + 0.00650293 Fe2+ + 0.00756142 Fe3+ + 0.254849 L-Glutamine + 0.254849 L-Glutamate + 0.59329 Glycine + 0.208303 GTP + 47.0666 H2O + 0.0917461 L-Histidine + 0.281354 L-Isoleucine + 0.189029 Potassium + 0.436303 L-Leucine + 0.332324 L-Lysine + 0.148832 L-Methionine + 0.00840103 Magnesium + 0.000215957 5,10-Methylenetetrahydrofolate + 0.000669178 Mn2+ + 9.68419e-05 Menaquinol 8 + 0.00177318 Nicotinamide adenine dinucleotide + 0.000432883 Nicotinamide adenine dinucleotide phosphate + 0.179414 L-Phenylalanine + 0.214074 L-Proline + 0.000215957 Pyridoxal 5'-phosphate + 0.000215957 Riboflavin + 0.208977 L-Serine + 0.004201 Sulfate + 0.000215957 5,6,7,8-Tetrahydrofolate + 0.000215957 Thiamine diphosphate + 0.245675 L-Threonine + 0.0550478 L-Tryptophan + 0.133541 L-Tyrosine + 0.0968419 Undecaprenyl-diphospho-N-acetylmuramoyl-(N-acetylglucosamine)-L-ala-D-glu-meso-2,6-diaminopimeloyl-D-ala-D-ala + 0.139553 UTP + 0.409798 L-Valine + 0.000330231 Zinc => 52.2462 ADP + 52.2462 H+ + 52.242 Phosphate + 0.749462 Diphosphate